D-myo-inositol (1,4,5)-trisphosphate degradation in Chlorella ohadii
Subsystem of Chlorella Ohadii GEM (fayazsoleymani/c_ohadii_GEM), a genome-scale metabolic model of Chlorella ohadii. It holds 3 reactions and 5 genes.

1. Ins(1,4,5)P3 5-phosphatase;inositol-1,4,5-trisphosphate 5-phosphatase;inositol 1,4,5-trisphosphate 5-phosphatase;D-myo-inositol (1,4,5)-trisphosphate 5-phosphatase;inositol-(1,4,5)-trisphosphate 5-phosphatase, EC 3.1.3.56
   D-myo-inositol (1,4,5)-trisphosphate + H2O => D-myo-inositol (1,4)-bisphosphate + phosphate  (cytoplasm)
   Genes: KAI7839018.1
   KEGG R03394

2. inositol-4-phosphate monophosphatase;myo-inositol-4-phosphate monophosphatase, EC 3.1.3.25
   1D-myo-inositol 4-monophosphate + H2O => phosphate + myo-inositol  (chloroplast)
   Genes: (KAI7843873.1 and KAI7844648.1) or KAI7839287.1
   KEGG R01186

3. inositol 1,4-bisphosphate 1-phosphatase, EC 3.1.3.57
   H2O + D-myo-inositol (1,4)-bisphosphate => phosphate + 1D-myo-inositol 4-monophosphate  (mitochondrion)
   Genes: KAI7841336.1
   KEGG R03393

Genes: KAI7839018.1, KAI7843873.1, KAI7844648.1, KAI7839287.1, KAI7841336.1